A KEGG organism pathway
Organism: Janibacter cremeus (Prokaryotes > Bacteria > Actinomycetota > Janibacter)
Genes are placed on KEGG's reference pathway by orthology. The organism may not use every step.

[Reaction sequence 1]
Step 1: Propanoyl-CoA => (S)-Methylmalonyl-CoA. ATP + Propanoyl-CoA + HCO3- <=> ADP + Orthophosphate + (S)-Methylmalonyl-CoA (R01859, EC 6.4.1.3). Catalysed by acetyl-CoA/propionyl-CoA/long-chain acyl-CoA carboxylase, biotin carboxylase, biotin carboxyl carrier protein: O9K63_07875; acetyl-CoA/propionyl-CoA carboxylase carboxyl transferase subunit: O9K63_06045; propionyl-CoA/long-chain acyl-CoA carboxylase carboxyl transferase subunit: O9K63_07790; acyl-CoA carboxylase epsilon subunit: O9K63_07795.
Step 2: (S)-Methylmalonyl-CoA <=> (R)-Methylmalonyl-CoA. (R)-Methylmalonyl-CoA <=> (S)-Methylmalonyl-CoA (R02765, EC 5.1.99.1). Catalysed by methylmalonyl-CoA/ethylmalonyl-CoA epimerase: mce (O9K63_00795).
Step 3: (R)-Methylmalonyl-CoA <=> Succinyl-CoA (R00833, EC 5.4.99.2). Catalysed by methylmalonyl-CoA mutase: O9K63_15600, scpA (O9K63_15605).

[Reaction sequence 2 (genes listed for only part of it)]
Step 1: L-Leucine <=> 4-Methyl-2-oxopentanoate. L-Leucine + 2-Oxoglutarate <=> 4-Methyl-2-oxopentanoate + L-Glutamate (R01090, EC 2.6.1.42). Catalysed by branched-chain amino acid aminotransferase: O9K63_01125, O9K63_04200.
Step 2: 4-Methyl-2-oxopentanoate + Enzyme N6-(lipoyl)lysine => [Dihydrolipoyllysine-residue (2-methylpropanoyl)transferase] S-(3-methylbutanoyl)dihydrolipoyllysine. 4-Methyl-2-oxopentanoate + Thiamin diphosphate <=> 3-Methyl-1-hydroxybutyl-ThPP + CO2 (R07601, EC 1.2.4.4). Catalysed by 2-oxoisovalerate dehydrogenase E1 component subunit alpha: pdhA (O9K63_10145); 2-oxoisovalerate dehydrogenase E1 component subunit beta: O9K63_10140; 2-oxoisovalerate dehydrogenase E1 component: O9K63_09750. Then: 3-Methyl-1-hydroxybutyl-ThPP + Enzyme N6-(lipoyl)lysine <=> [Dihydrolipoyllysine-residue (2-methylpropanoyl)transferase] S-(3-methylbutanoyl)dihydrolipoyllysine + Thiamin diphosphate (R07602, EC 1.2.4.4). Catalysed by 2-oxoisovalerate dehydrogenase E1 component subunit alpha: pdhA; 2-oxoisovalerate dehydrogenase E1 component subunit beta: O9K63_10140; 2-oxoisovalerate dehydrogenase E1 component: O9K63_09750.
Step 3: [Dihydrolipoyllysine-residue (2-methylpropanoyl)transferase] S-(3-methylbutanoyl)dihydrolipoyllysine => 3-Methylbutanoyl-CoA + Enzyme N6-(dihydrolipoyl)lysine. 3-Methylbutanoyl-CoA + Enzyme N6-(dihydrolipoyl)lysine <=> CoA + [Dihydrolipoyllysine-residue (2-methylpropanoyl)transferase] S-(3-methylbutanoyl)dihydrolipoyllysine (R04097, EC 2.3.1.168). Catalysed by 2-oxoisovalerate dehydrogenase E2 component (dihydrolipoyl transacylase): O9K63_10135.
Step 4: Enzyme N6-(dihydrolipoyl)lysine => Enzyme N6-(lipoyl)lysine. Enzyme N6-(dihydrolipoyl)lysine + NAD+ <=> Enzyme N6-(lipoyl)lysine + NADH + H+ (R07618, EC 1.8.1.4). Catalysed by dihydrolipoyl dehydrogenase: lpdA (O9K63_03605), lpdA (O9K63_06780).
Step 5: From the product of step 3: 3-Methylbutanoyl-CoA => 3-Methylcrotonyl-CoA. 3-Methylbutanoyl-CoA + FAD <=> 3-Methylcrotonyl-CoA + FADH2 (R04095, EC 1.3.8.7). Catalysed by acyl-CoA dehydrogenase: O9K63_02415, O9K63_09710, O9K63_15215, O9K63_15270.
Step 6: 3-Methylcrotonyl-CoA => 3-Methylglutaconyl-CoA. Reaction R04138. No gene is listed for this step.
Step 7: 3-Methylglutaconyl-CoA <=> (S)-3-Hydroxy-3-methylglutaryl-CoA. Reaction R02085. No gene is listed for this step.
Step 8: (S)-3-Hydroxy-3-methylglutaryl-CoA => Acetoacetate. (S)-3-Hydroxy-3-methylglutaryl-CoA <=> Acetyl-CoA + Acetoacetate (R01360, EC 4.1.3.4). Catalysed by hydroxymethylglutaryl-CoA lyase: O9K63_14440.

[Further reactions]
* L-Leucine <=> 4-Methyl-2-oxopentanoate. L-Leucine + H2O + NAD+ <=> 4-Methyl-2-oxopentanoate + Ammonia + NADH + H+ (R01088, EC 1.4.1.9). Catalysed by leucine dehydrogenase: O9K63_15695.
* 3-Methyl-2-oxobutanoic acid + Thiamin diphosphate => 2-Methyl-1-hydroxypropyl-ThPP. 3-Methyl-2-oxobutanoic acid + Thiamin diphosphate <=> 2-Methyl-1-hydroxypropyl-ThPP + CO2 (R07599, EC 1.2.4.4). Catalysed by 2-oxoisovalerate dehydrogenase E1 component subunit alpha: pdhA; 2-oxoisovalerate dehydrogenase E1 component subunit beta: O9K63_10140; 2-oxoisovalerate dehydrogenase E1 component: O9K63_09750.
* 2-Methyl-1-hydroxypropyl-ThPP + Enzyme N6-(lipoyl)lysine <=> [Dihydrolipoyllysine-residue (2-methylpropanoyl)transferase] S-(2-methylpropanoyl)dihydrolipoyllysine + Thiamin diphosphate (R07600, EC 1.2.4.4). Catalysed by 2-oxoisovalerate dehydrogenase E1 component subunit alpha: pdhA; 2-oxoisovalerate dehydrogenase E1 component subunit beta: O9K63_10140; 2-oxoisovalerate dehydrogenase E1 component: O9K63_09750.
* (S)-3-Methyl-2-oxopentanoic acid + Thiamin diphosphate => 2-Methyl-1-hydroxybutyl-ThPP. (S)-3-Methyl-2-oxopentanoic acid + Thiamin diphosphate <=> 2-Methyl-1-hydroxybutyl-ThPP + CO2 (R07603, EC 1.2.4.4). Catalysed by 2-oxoisovalerate dehydrogenase E1 component subunit alpha: pdhA; 2-oxoisovalerate dehydrogenase E1 component subunit beta: O9K63_10140; 2-oxoisovalerate dehydrogenase E1 component: O9K63_09750.
* Enzyme N6-(lipoyl)lysine + 2-Methyl-1-hydroxybutyl-ThPP => [Dihydrolipoyllysine-residue (2-methylpropanoyl)transferase] S-(2-methylbutanoyl)dihydrolipoyllysine + Thiamin diphosphate. 2-Methyl-1-hydroxybutyl-ThPP + Enzyme N6-(lipoyl)lysine <=> [Dihydrolipoyllysine-residue (2-methylpropanoyl)transferase] S-(2-methylbutanoyl)dihydrolipoyllysine + Thiamin diphosphate (R07604, EC 1.2.4.4). Catalysed by 2-oxoisovalerate dehydrogenase E1 component subunit alpha: pdhA; 2-oxoisovalerate dehydrogenase E1 component subunit beta: O9K63_10140; 2-oxoisovalerate dehydrogenase E1 component: O9K63_09750.
* [Dihydrolipoyllysine-residue (2-methylpropanoyl)transferase] S-(2-methylbutanoyl)dihydrolipoyllysine => (S)-2-Methylbutanoyl-CoA + Enzyme N6-(dihydrolipoyl)lysine. (S)-2-Methylbutanoyl-CoA + Enzyme N6-(dihydrolipoyl)lysine <=> CoA + [Dihydrolipoyllysine-residue (2-methylpropanoyl)transferase] S-(2-methylbutanoyl)dihydrolipoyllysine (R03174, EC 2.3.1.168). Catalysed by 2-oxoisovalerate dehydrogenase E2 component (dihydrolipoyl transacylase): O9K63_10135.
* (S)-2-Methylbutanoyl-CoA => 2-Methylbut-2-enoyl-CoA. (S)-2-Methylbutanoyl-CoA + Acceptor <=> 2-Methylbut-2-enoyl-CoA + Reduced acceptor (R03172, EC 1.3.8.5, 1.3.8.7). Catalysed by acyl-CoA dehydrogenase: O9K63_02415, O9K63_09710, O9K63_15215, O9K63_15270; short-chain 2-methylacyl-CoA dehydrogenase: O9K63_07830.
* 2-Methylbut-2-enoyl-CoA => (2S,3S)-3-Hydroxy-2-methylbutanoyl-CoA. (2S,3S)-3-Hydroxy-2-methylbutanoyl-CoA <=> 2-Methylbut-2-enoyl-CoA + H2O (R04204, EC 4.2.1.17). Catalysed by enoyl-CoA hydratase: O9K63_00905, O9K63_09495; 3-hydroxyacyl-CoA dehydrogenase / enoyl-CoA hydratase / 3-hydroxybutyryl-CoA epimerase: O9K63_12780.
* (2S,3S)-3-Hydroxy-2-methylbutanoyl-CoA <=> 2-Methylacetoacetyl-CoA. (2S,3S)-3-Hydroxy-2-methylbutanoyl-CoA + NAD+ <=> 2-Methylacetoacetyl-CoA + NADH + H+ (R04203, EC 1.1.1.35). Catalysed by 3-hydroxyacyl-CoA dehydrogenase / enoyl-CoA hydratase / 3-hydroxybutyryl-CoA epimerase: O9K63_12780.
* 2-Methylacetoacetyl-CoA => Propanoyl-CoA + Acetyl-CoA. Propanoyl-CoA + Acetyl-CoA <=> CoA + 2-Methylacetoacetyl-CoA (R00927, EC 2.3.1.16). Catalysed by acetyl-CoA acyltransferase: O9K63_15285.
* Acetyl-CoA <=> Acetoacetyl-CoA. 2 Acetyl-CoA <=> CoA + Acetoacetyl-CoA (R00238, EC 2.3.1.16, 2.3.1.9). Catalysed by acetyl-CoA C-acetyltransferase: O9K63_00800, O9K63_04245, O9K63_12775, O9K63_12995, O9K63_15285.
* [Dihydrolipoyllysine-residue (2-methylpropanoyl)transferase] S-(2-methylpropanoyl)dihydrolipoyllysine => 2-Methylpropanoyl-CoA + Enzyme N6-(dihydrolipoyl)lysine. 2-Methylpropanoyl-CoA + Enzyme N6-(dihydrolipoyl)lysine <=> CoA + [Dihydrolipoyllysine-residue (2-methylpropanoyl)transferase] S-(2-methylpropanoyl)dihydrolipoyllysine (R02662, EC 2.3.1.168). Catalysed by 2-oxoisovalerate dehydrogenase E2 component (dihydrolipoyl transacylase): O9K63_10135.
* 2-Methylpropanoyl-CoA => 2-Methylprop-2-enoyl-CoA. 2-Methylpropanoyl-CoA + Acceptor <=> 2-Methylprop-2-enoyl-CoA + Reduced acceptor (R02661, EC 1.3.8.5, 1.3.8.7). Catalysed by acyl-CoA dehydrogenase: O9K63_02415, O9K63_09710, O9K63_15215, O9K63_15270; short-chain 2-methylacyl-CoA dehydrogenase: O9K63_07830.
* 2-Methylprop-2-enoyl-CoA => (S)-3-Hydroxyisobutyryl-CoA. 2-Methylprop-2-enoyl-CoA + H2O <=> (S)-3-Hydroxyisobutyryl-CoA (R04224, EC 4.2.1.17). Catalysed by enoyl-CoA hydratase: O9K63_00905, O9K63_09495; 3-hydroxyacyl-CoA dehydrogenase / enoyl-CoA hydratase / 3-hydroxybutyryl-CoA epimerase: O9K63_12780.
* 3-Methylcrotonyl-CoA <=> 3-Hydroxyisovaleryl-CoA. 3-Hydroxyisovaleryl-CoA <=> 3-Methylcrotonyl-CoA + H2O (R04137, EC 4.2.1.17). Catalysed by enoyl-CoA hydratase: O9K63_00905, O9K63_09495; 3-hydroxyacyl-CoA dehydrogenase / enoyl-CoA hydratase / 3-hydroxybutyryl-CoA epimerase: O9K63_12780.
* Acetoacetate <=> Acetoacetyl-CoA. Succinyl-CoA + Acetoacetate <=> Succinate + Acetoacetyl-CoA (R00410, EC 2.8.3.5). Catalysed by 3-oxoacid CoA-transferase subunit A: O9K63_07715; 3-oxoacid CoA-transferase subunit B: O9K63_07720.
* Acetoacetate => Acetoacetyl-CoA. ATP + Acetoacetate + CoA <=> AMP + Diphosphate + Acetoacetyl-CoA (R01357, EC 6.2.1.16). Catalysed by acetoacetyl-CoA synthetase: O9K63_02765.
* L-Valine <=> 3-Methyl-2-oxobutanoic acid. L-Valine + 2-Oxoglutarate <=> 3-Methyl-2-oxobutanoic acid + L-Glutamate (R01214, EC 2.6.1.42). Catalysed by branched-chain amino acid aminotransferase: O9K63_01125, O9K63_04200.
* L-Valine <=> 3-Methyl-2-oxobutanoic acid. L-Valine + H2O + NAD+ <=> 3-Methyl-2-oxobutanoic acid + Ammonia + NADH + H+ (R01434, EC 1.4.1.9). Catalysed by leucine dehydrogenase: O9K63_15695.
* 2-Methyl-3-oxopropanoate => Propanoyl-CoA. 2-Methyl-3-oxopropanoate + CoA + NAD+ <=> Propanoyl-CoA + CO2 + NADH + H+ (R00922, EC 1.2.1.27). Catalysed by malonate-semialdehyde dehydrogenase (acetylating) / methylmalonate-semialdehyde dehydrogenase: O9K63_12055.
* L-Isoleucine <=> (S)-3-Methyl-2-oxopentanoic acid. L-Isoleucine + 2-Oxoglutarate <=> (S)-3-Methyl-2-oxopentanoic acid + L-Glutamate (R02199, EC 2.6.1.42). Catalysed by branched-chain amino acid aminotransferase: O9K63_01125, O9K63_04200.

[Compounds on the reference map, across all species]
Acetyl-CoA; Thiamin diphosphate; Succinyl-CoA; Propanoyl-CoA; L-Leucine; 3-Methyl-2-oxobutanoic acid; Acetoacetate; L-Valine; 4-Methyl-2-oxopentanoate; Acetoacetyl-CoA; 2-Methyl-3-oxopropanoate; (S)-3-Hydroxy-3-methylglutaryl-CoA; L-Isoleucine; 2-Methylpropanoyl-CoA; (S)-3-Methyl-2-oxopentanoic acid; (S)-Methylmalonyl-CoA; (R)-3-Amino-2-methylpropanoate; (R)-Methylmalonyl-CoA; Methylmalonate; 3-Methylbutanoyl-CoA; 3-Methylcrotonyl-CoA; 3-Methylglutaconyl-CoA; L-3-Aminoisobutanoate; 2-Methylacetoacetyl-CoA; 2-Methylbut-2-enoyl-CoA; 2-Methylprop-2-enoyl-CoA; (2S,3S)-3-Hydroxy-2-methylbutanoyl-CoA; Branched chain fatty acid; 3-Hydroxyisovaleryl-CoA; (S)-3-Hydroxyisobutyryl-CoA; (S)-3-Hydroxyisobutyrate; (S)-Methylmalonate semialdehyde; Enzyme N6-(lipoyl)lysine; Enzyme N6-(dihydrolipoyl)lysine; 3-Methyl-1-hydroxybutyl-ThPP; [Dihydrolipoyllysine-residue (2-methylpropanoyl)transferase] S-(3-methylbutanoyl)dihydrolipoyllysine; 2-Methyl-1-hydroxypropyl-ThPP; [Dihydrolipoyllysine-residue (2-methylpropanoyl)transferase] S-(2-methylpropanoyl)dihydrolipoyllysine; 2-Methyl-1-hydroxybutyl-ThPP; [Dihydrolipoyllysine-residue (2-methylpropanoyl)transferase] S-(2-methylbutanoyl)dihydrolipoyllysine; (S)-2-Methylbutanoyl-CoA; 3-Hydroxyisovalerate

This pathway is Valine, leucine and isoleucine degradation - Janibacter cremeus.
KEGG pathway jcr00280
Class: Metabolism > Amino acid metabolism

[Modules complete in this genome]
* Propanoyl-CoA metabolism, propanoyl-CoA => succinyl-CoA (M00741)

[Related pathways]
* Citrate cycle (TCA cycle); Pyrimidine metabolism; Valine, leucine and isoleucine biosynthesis; Propanoate metabolism; Terpenoid backbone biosynthesis
